Nucleotide excision repair - Dermabacter vaginalis
KEGG pathway dva03420
Organism: Dermabacter vaginalis (Prokaryotes > Bacteria > Actinomycetota > Dermabacter)
Genes are placed on KEGG's reference pathway by orthology. The organism may not use every step.
Only part of this genome's gene assignments is listed here.
Class: Genetic Information Processing > Replication and repair

Nucleotide excision repair (NER) is a mechanism to recognize and repair bulky DNA damage caused by compounds, environmental carcinogens, and exposure to UV-light. In humans hereditary defects in the NER pathway are linked to at least three diseases: xeroderma pigmentosum (XP), Cockayne syndrome (CS), and trichothiodystrophy (TTD). The repair of damaged DNA involves at least 30 polypeptides within two different sub-pathways of NER known as transcription-coupled repair (TCR-NER) and global genome repair (GGR-NER). TCR refers to the expedited repair of lesions located in the actively transcribed strand of genes by RNA polymerase II (RNAP II). In GGR-NER the first step of damage recognition involves XPC-hHR23B complex together with XPE complex (in prokaryotes, uvrAB complex). The following steps of GGR-NER and TCR-NER are similar.

## Genes
- DAD186_13170: DNA ligase, NAD-dependent [K01972; EC 6.5.1.2]
- DAD186_11600: DNA polymerase I [K02335; EC 2.7.7.7]
- DAD186_04110: ATP-dependent DNA helicase PcrA [K03657; EC 5.6.2.4]
- DAD186_07320: exodeoxyribonuclease V [K03657; EC 5.6.2.4]
- DAD186_07350: exodeoxyribonuclease V [K03657; EC 5.6.2.4]
- DAD186_06730: excinuclease ABC subunit A [K03701]
- DAD186_11470: uvrABC system protein A [K03701]
- DAD186_11500: uvrABC system protein B [K03702]
- DAD186_11460: excinuclease ABC subunit C [K03703]
- DAD186_09080: transcription-repair coupling factor [K03723; EC 5.6.2.4]
- DAD186_03000: hypothetical protein [K10843; EC 5.6.2.4]
